Organism: Zea mays Ki11
Source: MaizeGDB_E2P2_Ki11 E2P2 pathway table (computationally predicted pathway/genome database)
The source copy stores no step order; order and directions below are inferred from shared metabolites.

Reactions in order:
1. a 1-acyl,2-oleoyl-sn-glycerol + CDP-choline => a 1-acyl-2-oleoyl-sn-glycero-3-phosphocholine + CMP + H+ (EC 2.7.8.2)
   enzyme: diacylglycerol cholinephosphotransferase, encoded by Zm00030ab231480, Zm00030ab277260, Zm00030ab279530, Zm00030ab389180
2. ricinoleoyl-CoA + a 1-acyl-2-lyso-sn-glycero-3-phosphocholine <=> a 1-acyl-2-ricinoleoyl-sn-glycero-3-phosphocholine + coenzyme A (EC 2.3.1.23)
   enzyme: 1-acylglycerophosphocholine O-acyltransferase, encoded by Zm00030ab252190, Zm00030ab366200

Genes (6): Zm00030ab231480, Zm00030ab277260, Zm00030ab279530, Zm00030ab389180, Zm00030ab252190, Zm00030ab366200

The pathway described above is: ricinoleate biosynthesis

Identifier: PWY-7618
Pathway class: Hydroxylated Fatty Acid Biosynthesis; Unsaturated Fatty Acid Biosynthesis
Linked pathways: oleoyl-CoA -> oleate biosynthesis I (plants)
Evidence in the reference record: experimental
References: PMID 7624314

Summary (from the reference record of this pathway):
General Background Plants contain significant amounts of hydroxy fatty acids in their sphingolipids. Ricinoleate occurs throughout the plant kingdom and is common in some species in particular. Castor oil extracted from Ricinus communis contains almost 90% ricinoleate. Ricinoleate is produced in large scale and used to produce sebacate, which is used in the production of some types of nylon and for production of high temperature greases for jet engines. About This Pathway The seeds of Arabidopsis [PMID 11171267] and Ricinus [PMID 16661734] accumulate the hydroxylated fatty acid ricinoleate. The key enzyme in ricinoleate biosynthesis is EC 1.14.18.4, phosphatidylcholine 12-monooxygenase [PMID 9680976]. The enzyme was originally characterized from Ricinus communis (castor bean). It is only expressed in developing seeds [PMID 17672910, 22319559] and s very similar to membrane-bound desaturases [PMID 7624314]. The in vivo substrate for the enzyme is 1-acyl-2-oleoyl-sn-glycero-3-phosphocholine [PMID 8784737]. Although enzymes that liberate free fatty acids from their lipid and CoA derivatives exist in the cell, free fatty acids are considered toxic and therefore are very rare inside the cell (Ed Cahoon 2013, personal communication).
